MapMan bin: Amino acid metabolism > degradation > lysine > piperideine-6-carboxylate dehydrogenase
Species: Sorghum bicolor
Database: MapMan bin assignment (PLAZA 5.0)
Identifier: 4.2.4.2
Parent bin: Amino acid metabolism > degradation > lysine

Genes assigned to this bin (1):
- LOC8080995 (aldehyde dehydrogenase family 7 member A1)
